UDP-α-D-glucose biosynthesis I

Organism: Zea mays M37W
Source: MaizeGDB_E2P2_M37W E2P2 pathway table (computationally predicted pathway/genome database)

Reactions in order:
1. D-glucopyranose 6-phosphate <=> α-D-glucopyranose 1-phosphate (EC 5.4.2.2; PHOSPHOGLUCMUT-RXN)
   enzyme: phosphoglucomutase (alpha-D-glucose-1,6-bisphosphate-dependent), encoded by Zm00032ab057230, Zm00032ab164500, Zm00032ab223650, Zm00032ab268420, Zm00032ab276920, Zm00032ab319580, Zm00032ab322350
2. α-D-glucopyranose 1-phosphate + UTP + H+ <=> UDP-α-D-glucose + diphosphate (EC 2.7.7.64, 2.7.7.9; GLUC1PURIDYLTRANS-RXN)
   enzyme: UTP-monosaccharide-1-phosphate uridylyltransferase, encoded by Zm00032ab087530, Zm00032ab091830, Zm00032ab234450, Zm00032ab245140, Zm00032ab245150, Zm00032ab284520

Genes (13): Zm00032ab057230, Zm00032ab164500, Zm00032ab223650, Zm00032ab268420, Zm00032ab276920, Zm00032ab319580, Zm00032ab322350, Zm00032ab087530, Zm00032ab091830, Zm00032ab234450, Zm00032ab245140, Zm00032ab245150, Zm00032ab284520

Identifier: PWY-7343
Synonyms: UDP-D-glucose biosynthesis
Pathway class: UDP-sugar Biosynthesis
Part of: sucrose biosynthesis I (from photosynthesis)
Evidence in the reference record: experimental

Summary (from the reference record of this pathway):
D-glucose is an extremely abundant monosaccharide that is used as an energy source in most organisms, from bacteria to humans. In humans D-glucose is the key source of energy, through aerobic respiration, but other organisms can also metabolize glucose by anaerobic respiration and fermentation. D-Glucose is also used as a precursor for the synthesis of several important substances, such as cellulose and chitin. Many organisms store glucose as an energy and carbon reserve in the form of polymers such as starch and glycogen. In addition, D-glucose is often added onto certain proteins and lipids through glycosylation, which is often critical for their functioning. The form of D-glucose used in biosynthesis is the activated sugar-nucleotide form, and usually the UDP-derived form UDP-α-D-glucose. This common activated form of glucose participates in a variety of enzymatic reactions in the cell, including the synthesis of many polysaccharaides (such as glycogen, starch, laminarin and cellulose), disaccharides (such as sucrose and α,α-trehalose) and a very large number of β-glucosides. It is also the starting molecule for the synthesis of many modified sugars that participate in the synthesis of surface polysaccharides such as the O-antigens of Gram-negative bacteria and the S-layer of Gram-positive bacteria (see superpathway of UDP-glucose-derived O-antigen building blocks biosynthesis). UDP-α-D-glucose can be converted by the enzyme EC 5.1.3.2, UDP-glucose 4-epimerase into UDP-α-D-galactose, which is a precursor for many polysaccharides on its own. It has been suggested that UDP-D-glucose can also act as an extracellular signaling molecule [PMID 12695547].
